Pathway: Long-term depression - Phascolarctos cinereus (koala)
KEGG pathway pcw04730
Organism: Phascolarctos cinereus (koala) (Eukaryotes > Animals > Mammals > other Metatheria)
Derived from the reference map by orthology, which does not show that the pathway is active here.
Class: Organismal Systems > Nervous system

Interactions and regulation (reference wiring, genes placed by orthology):
Key: -> activation, -| inhibition, => induced expression, =| repressed expression, --- binding, -+- dissociation, ..> indirect effect, -/- lost interaction, ... state change.
NOS1 is linked to GUCY1A1 group (GUCY1A1, GUCY1A2, GUCY1B1, 110196646 [GUCY1B]) and HRAS group (HRAS, KRAS, NRAS, 110202309 [NRAS], 110203410 [NRAS], 110203411 [NRAS]) via Nitric oxide
HRAS group -> BRAF/RAF1/ARAF
BRAF/RAF1/ARAF -> MAP2K1/MAP2K2
MAP2K1/MAP2K2 -> MAPK1/MAPK3
MAPK1/MAPK3 -> PLA2G4A group (PLA2G4A, PLA2G4C, PLA2G4D, PLA2G4B, PLA2G4F, PLA2G4E)
PLA2G4A group is linked to PRKCA/PRKCB/PRKCG via Arachidonate
PRKCA/PRKCB/PRKCG is linked to CACNA1A via Calcium cation
CACNA1A is linked to Calcium cation via PRKCA/PRKCB/PRKCG
GUCY1A1 group is linked to PRKG1/PRKG2 via 3',5'-Cyclic GMP
PRKG1/PRKG2 -> PPP1R17
PPP1R17 -| PPP2R1B group (PPP2R1B, PPP2R1A, PPP2CA, PPP2CB, LOC110194908)
PPP2R1B group -| MAP2K1/MAP2K2; MAPK1/MAPK3; PRKCA/PRKCB/PRKCG
GRID2 is linked to L-Glutamate (relation type not given)
GRM1 is linked to L-Glutamate (relation type not given)
GRM1 -> GNA12 group (GNA12, GNAO1, GNAZ, GNAI1, GNAI2, GNAI3, GNAS, GNA13); GNAQ/GNA11
GNAQ/GNA11 -> PLCB3 group (PLCB3, PLCB1, PLCB4, PLCB2)
PLCB3 group is linked to PRKCA/PRKCB/PRKCG via Diacylglycerol
PLCB3 group is linked to ITPR1/ITPR2/ITPR3 via D-myo-Inositol 1,4,5-trisphosphate
GNA12 group -> PLA2G4A group
GRIA1/GRIA2/GRIA3 is linked to L-Glutamate (relation type not given)
GRIA1/GRIA2/GRIA3 -> LYN
LYN -> PRKCA/PRKCB/PRKCG
RYR1 is linked to Calcium cation and CACNA1A via PRKCA/PRKCB/PRKCG
CRH -> CRHR1
CRHR1 -> GNA12 group
IGF1 -> IGF1R
IGF1R -> GNA12 group

Genes:
PRKCA (110218307): protein kinase C alpha type [K02677; EC 2.7.11.13]
HRAS (110202954): GTPase HRas isoform X1 [K02833]
PPP2R1B (110210692): serine/threonine-protein phosphatase 2A 65 kDa regulatory subunit A beta isoform [K03456]
PPP2R1A (110219910): serine/threonine-protein phosphatase 2A 65 kDa regulatory subunit A alpha isoform [K03456]
CACNA1A (110214234): LOW QUALITY PROTEIN: voltage-dependent P/Q-type calcium channel subunit alpha-1A [K04344]
GNA12 (110200100): guanine nucleotide-binding protein subunit alpha-12 [K04346]
BRAF (110216339): serine/threonine-protein kinase B-raf isoform X1 [K04365; EC 2.7.11.1]
RAF1 (110204892): RAF proto-oncogene serine/threonine-protein kinase isoform X1 [K04366; EC 2.7.11.1]
MAP2K1 (110205943): dual specificity mitogen-activated protein kinase kinase 1 [K04368; EC 2.7.12.2]
MAP2K2 (110197417): dual specificity mitogen-activated protein kinase kinase 2 [K04369; EC 2.7.12.2]
MAPK1 (110215167): LOW QUALITY PROTEIN: mitogen-activated protein kinase 1 [K04371; EC 2.7.11.24]
MAPK3 (110221918): mitogen-activated protein kinase 3 [K04371; EC 2.7.11.24]
LOC110194908 (110194908): serine/threonine-protein phosphatase 2A catalytic subunit beta isoform-like isoform X1 [K04382; EC 3.1.3.16]
PPP2CA (110211727): serine/threonine-protein phosphatase 2A catalytic subunit alpha isoform isoform X1 [K04382; EC 3.1.3.16]
PPP2CB (110223036): serine/threonine-protein phosphatase 2A catalytic subunit beta isoform [K04382; EC 3.1.3.16]
GNAO1 (110193656): guanine nucleotide-binding protein G(o) subunit alpha isoform X1 [K04534]
GNAZ (110215267): guanine nucleotide-binding protein G(z) subunit alpha [K04535]
CRHR1 (110215928): corticotropin-releasing factor receptor 1 isoform X1 [K04578]
GRM1 (110208519): LOW QUALITY PROTEIN: metabotropic glutamate receptor 1 [K04603]
GNAI1 (110206959): guanine nucleotide-binding protein G(i) subunit alpha-1 [K04630]
GNAI2 (110216929): guanine nucleotide-binding protein G(i) subunit alpha-2 [K04630]
GNAI3 (110218213): guanine nucleotide-binding protein G(k) subunit alpha isoform X1 [K04630]
GNAS (110205152): guanine nucleotide-binding protein G(s) subunit alpha [K04632]
GNAQ (110214560): guanine nucleotide-binding protein G(q) subunit alpha [K04634]
GNA11 (110223412): guanine nucleotide-binding protein subunit alpha-11 [K04635]
GNA13 (110218195): guanine nucleotide-binding protein subunit alpha-13 [K04639]
ITPR1 (110195613): inositol 1,4,5-trisphosphate receptor type 1 isoform X1 [K04958]
ITPR2 (110193334): inositol 1,4,5-trisphosphate receptor type 2 [K04959]
ITPR3 (110217180): inositol 1,4,5-trisphosphate receptor type 3 [K04960]
RYR1 (110202421): LOW QUALITY PROTEIN: ryanodine receptor 1 [K04961]
IGF1R (110192705): insulin-like growth factor 1 receptor [K05087; EC 2.7.10.1]
GRIA1 (110202335): glutamate receptor 1 [K05197]
GRIA2 (110213704): glutamate receptor 2 [K05198]
GRIA3 (110200953): glutamate receptor 3 isoform X1 [K05199]
GRID2 (110223070): glutamate receptor delta-2 subunit [K05207]
CRH (110219041): corticoliberin [K05256]
IGF1 (110205653): insulin-like growth factor I isoform X1 [K05459]
LYN (110221373): tyrosine-protein kinase Lyn isoform X1 [K05854; EC 2.7.10.2]
PLCB3 (110195440): LOW QUALITY PROTEIN: 1-phosphatidylinositol 4,5-bisphosphate phosphodiesterase beta-3 [K05858; EC 3.1.4.11]
PLCB1 (110207938): 1-phosphatidylinositol 4,5-bisphosphate phosphodiesterase beta-1 isoform X1 [K05858; EC 3.1.4.11]
PLCB4 (110207974): 1-phosphatidylinositol 4,5-bisphosphate phosphodiesterase beta-4 isoform X1 [K05858; EC 3.1.4.11]
PLCB2 (110223673): 1-phosphatidylinositol 4,5-bisphosphate phosphodiesterase beta-2 isoform X1 [K05858; EC 3.1.4.11]
PRKG1 (110199927): cGMP-dependent protein kinase 1 [K07376; EC 2.7.11.12]
KRAS (110193352): GTPase KRas isoform X1 [K07827]
110202309: GTPase HRas-like [K07828]
110203410: GTPase NRas-like [K07828]
110203411: GTPase HRas-like [K07828]
NRAS (110219182): GTPase NRas [K07828]
PPP1R17 (110195999): protein phosphatase 1 regulatory subunit 17 [K08067]
ARAF (110201017): LOW QUALITY PROTEIN: serine/threonine-protein kinase A-Raf [K08845; EC 2.7.11.1]
GUCY1A1 (110213640): LOW QUALITY PROTEIN: guanylate cyclase soluble subunit alpha-3 [K12318; EC 4.6.1.2]
GUCY1A2 (110214955): LOW QUALITY PROTEIN: guanylate cyclase soluble subunit alpha-2 [K12318; EC 4.6.1.2]
110196646: guanylate cyclase soluble subunit beta-2-like [K12319; EC 4.6.1.2]
GUCY1B1 (110213660): guanylate cyclase soluble subunit beta-1 [K12319; EC 4.6.1.2]
NOS1 (110222812): LOW QUALITY PROTEIN: nitric oxide synthase, brain [K13240; EC 1.14.13.39]
PLA2G4A (110206877): cytosolic phospholipase A2 isoform X1 [K16342; EC 3.1.1.4]
PLA2G4C (110219868): cytosolic phospholipase A2 gamma [K16342; EC 3.1.1.4]
PLA2G4D (110223640): cytosolic phospholipase A2 delta [K16342; EC 3.1.1.4]
PLA2G4B (110223689): LOW QUALITY PROTEIN: cytosolic phospholipase A2 beta-like [K16342; EC 3.1.1.4]
PLA2G4F (110223735): LOW QUALITY PROTEIN: cytosolic phospholipase A2 zeta [K16342; EC 3.1.1.4]
PLA2G4E (110223736): cytosolic phospholipase A2 epsilon isoform X1 [K16342; EC 3.1.1.4]
PRKG2 (110209720): cGMP-dependent protein kinase 2 [K19477; EC 2.7.11.12]
PRKCB (110214622): protein kinase C beta type isoform X1 [K19662; EC 2.7.11.13]
PRKCG (110220182): LOW QUALITY PROTEIN: protein kinase C gamma type [K19663; EC 2.7.11.13]
